One subsystem of EMBL GEMs Pseudorhodobacter psychrotolerans PAMC 27389, a genome-scale metabolic model of Pseudorhodobacter psychrotolerans PAMC 27389: 9 reactions and 8 genes.
The model file names no subsystems; reactions are grouped by the subsystem or pathway that their identifiers have in BiGG, VMH, KEGG or MetaCyc, so a group may be only a fragment of its pathway.

reaction | equation | compartment | EC | gene rule | PMID
Oxoglutarate dehydrogenase (dihydrolipoamide S-succinyltransferase) | CoA + S Succinyldihydrolipoamide => Succinyl-CoA + Dihydrolipoamide | cytosol | 2.3.1.61 | WP_054007026.1 | -
Succinyl-CoA synthetase (ADP-forming) | ATP + CoA + Succinate <=> ADP + Phosphate + Succinyl-CoA | cytosol | 6.2.1.5 | WP_054007029.1 and WP_054007030.1 | -
Fumarase | Fumarate + H2O <=> L-Malate | cytosol | 4.2.1.2 | WP_054005064.1 | -
Malate dehydrogenase | L-Malate + NAD+ <=> H+ + NADH + Oxaloacetate | cytosol | 1.1.1.37 | WP_054007038.1 | -
Citrate synthase | Acetyl-CoA + H2O + Oxaloacetate => Citrate + CoA + H+ | cytosol | 2.3.3.3 | WP_054007920.1 | -
Aconitase | Citrate <=> Isocitrate | cytosol | 4.2.1.3 | WP_054008587.1 | -
Aconitase (half-reaction B, Isocitrate hydro-lyase) | Cis-Aconitate + H2O <=> Isocitrate | cytosol | 4.2.1.3 | WP_054008587.1 | -
Isocitrate dehydrogenase (NADP) | Isocitrate + NADP+ <=> 2-Oxoglutarate + CO2 + NADPH | cytosol | 1.1.1.42 | WP_054006087.1 | -
Aconitase (half-reaction A, Citrate hydro-lyase) | Citrate <=> Cis-Aconitate + H2O | cytosol | 4.2.1.3 | WP_054008587.1 | -

Genes: WP_054008587.1, WP_054007026.1, WP_054007920.1, WP_054005064.1, WP_054006087.1, WP_054007038.1, WP_054007029.1, WP_054007030.1

Subsystem: Citric Acid Cycle